Alanine, aspartate and glutamate metabolism in Aeromonas bestiarum
Subsystem of Aeromonas_bestiarum_S12_bc12__testmultiplegenomes_RAST_fbamodel_SEED_model (TheMEMOLab/SalmonMicrobialGenomeAtlas_SMGA), a genome-scale metabolic model of Aeromonas bestiarum. It holds 21 reactions and 39 genes.
The model file names no subsystems; reactions are grouped by the subsystem or pathway that their identifiers have in BiGG, VMH, KEGG or MetaCyc, so a group may be only a fragment of its pathway.

- H2O + NADP + 4-Oxobutanoate => NADPH + Succinate + 2 H+ in the cytosol_0. Succinate-semialdehyde:NADP+ oxidoreductase (EC 1.2.1.16, 1.2.1.79), encoded by Aeromonas_bestiarum_S12_bc12__testmultiplegenomes.RAST.CDS.1260.
- H2O + 2 ATP + CO2 + NH3 => 2 ADP + Phosphate + 3 H+ + Carbamoylphosphate in the cytosol_0. Carbon dioxide ammonia ligase ADP forming carbamate phosphorylating (EC 6.3.4.16, 6.3.4.16-), encoded by Aeromonas_bestiarum_S12_bc12__testmultiplegenomes.RAST.CDS.3641.
- H2O + NAD + L-Alanine <=> NADH + NH3 + Pyruvate + H+ in the cytosol_0. L-Alanine:NAD+ oxidoreductase (deaminating) (EC 1.4.1.1), encoded by Aeromonas_bestiarum_S12_bc12__testmultiplegenomes.RAST.CDS.1822 or Aeromonas_bestiarum_S12_bc12__testmultiplegenomes.RAST.CDS.4262.
- 2-Oxoglutarate + L-Alanine <=> Pyruvate + L-Glutamate in the cytosol_0. L-Alanine:2-oxoglutarate aminotransferase (EC 2.6.1.2), encoded by Aeromonas_bestiarum_S12_bc12__testmultiplegenomes.RAST.CDS.1700.
- L-Glutamine + D-fructose-6-phosphate <=> L-Glutamate + D-Glucosamine phosphate in the cytosol_0. L glutamine D fructose 6 phosphate isomerase deaminating (EC 2.6.1.16), encoded by Aeromonas_bestiarum_S12_bc12__testmultiplegenomes.RAST.CDS.4455.
- H2O + NAD + L-Glutamate <=> NADH + NH3 + 2-Oxoglutarate + H+ in the cytosol_0. L-Glutamate:NAD+ oxidoreductase (deaminating) (EC 1.4.1.2, 1.4.1.3, 1.4.1.4), encoded by Aeromonas_bestiarum_S12_bc12__testmultiplegenomes.RAST.CDS.2109.
- H2O + NADP + L-Glutamate <=> NADPH + NH3 + 2-Oxoglutarate + H+ in the cytosol_0. L-Glutamate:NADP+ oxidoreductase (deaminating) (EC 1.4.1.3, 1.4.1.4), encoded by (Aeromonas_bestiarum_S12_bc12__testmultiplegenomes.RAST.CDS.4523 or Aeromonas_bestiarum_S12_bc12__testmultiplegenomes.RAST.CDS.4075 or Aeromonas_bestiarum_S12_bc12__testmultiplegenomes.RAST.CDS.1617 or Aeromonas_bestiarum_S12_bc12__testmultiplegenomes.RAST.CDS.2837 or Aeromonas_bestiarum_S12_bc12__testmultiplegenomes.RAST.CDS.60 or Aeromonas_bestiarum_S12_bc12__testmultiplegenomes.RAST.CDS.61 or Aeromonas_bestiarum_S12_bc12__testmultiplegenomes.RAST.CDS.4298 or Aeromonas_bestiarum_S12_bc12__testmultiplegenomes.RAST.CDS.46) or Aeromonas_bestiarum_S12_bc12__testmultiplegenomes.RAST.CDS.1616 or Aeromonas_bestiarum_S12_bc12__testmultiplegenomes.RAST.CDS.2707.
- 2-Oxoglutarate + L-Aspartate <=> L-Glutamate + Oxaloacetate in the cytosol_0. L-Aspartate:2-oxoglutarate aminotransferase (EC 2.6.1.1), encoded by Aeromonas_bestiarum_S12_bc12__testmultiplegenomes.RAST.CDS.789 or Aeromonas_bestiarum_S12_bc12__testmultiplegenomes.RAST.CDS.3848 or (Aeromonas_bestiarum_S12_bc12__testmultiplegenomes.RAST.CDS.1478 or Aeromonas_bestiarum_S12_bc12__testmultiplegenomes.RAST.CDS.3889 or Aeromonas_bestiarum_S12_bc12__testmultiplegenomes.RAST.CDS.642).
- ATP + NH3 + L-Glutamate => ADP + Phosphate + L-Glutamine + H+ in the cytosol_0. L-Glutamate:ammonia ligase (ADP-forming) (EC 6.3.1.2), encoded by Aeromonas_bestiarum_S12_bc12__testmultiplegenomes.RAST.CDS.4230 or Aeromonas_bestiarum_S12_bc12__testmultiplegenomes.RAST.CDS.69.
- H2O + ATP + L-Aspartate + L-Glutamine => PPi + AMP + L-Glutamate + 2 H+ + L-Asparagine in the cytosol_0. L-aspartate:L-glutamine amido-ligase (AMP-forming) (EC 6.3.5.4), encoded by Aeromonas_bestiarum_S12_bc12__testmultiplegenomes.RAST.CDS.1671.
- L-Glutamate + H+ => CO2 + GABA in the cytosol_0. L glutamate 1 carboxy lyase 4 aminobutanoate forming (EC 4.1.1.15), encoded by Aeromonas_bestiarum_S12_bc12__testmultiplegenomes.RAST.CDS.778.
- NADP + 2 L-Glutamate <=> NADPH + 2-Oxoglutarate + L-Glutamine + H+ in the cytosol_0. L-Glutamate:NADP+ oxidoreductase (transaminating) (EC 1.4.1.13), encoded by Aeromonas_bestiarum_S12_bc12__testmultiplegenomes.RAST.CDS.1616 and (Aeromonas_bestiarum_S12_bc12__testmultiplegenomes.RAST.CDS.61 or Aeromonas_bestiarum_S12_bc12__testmultiplegenomes.RAST.CDS.60 or Aeromonas_bestiarum_S12_bc12__testmultiplegenomes.RAST.CDS.4298 or Aeromonas_bestiarum_S12_bc12__testmultiplegenomes.RAST.CDS.46 or Aeromonas_bestiarum_S12_bc12__testmultiplegenomes.RAST.CDS.2837 or Aeromonas_bestiarum_S12_bc12__testmultiplegenomes.RAST.CDS.4075 or Aeromonas_bestiarum_S12_bc12__testmultiplegenomes.RAST.CDS.1617 or Aeromonas_bestiarum_S12_bc12__testmultiplegenomes.RAST.CDS.4523).
- H2O + L-Glutamine => NH3 + L-Glutamate in the cytosol_0. L-Glutamine amidohydrolase (EC 3.5.1.2, 3.5.1.38, 6.3.5.4), encoded by Aeromonas_bestiarum_S12_bc12__testmultiplegenomes.RAST.CDS.794 or Aeromonas_bestiarum_S12_bc12__testmultiplegenomes.RAST.CDS.1594 or Aeromonas_bestiarum_S12_bc12__testmultiplegenomes.RAST.CDS.3769 or Aeromonas_bestiarum_S12_bc12__testmultiplegenomes.RAST.CDS.1593.
- 2 H2O + NADP + 1-Pyrroline-5-carboxylate <=> NADPH + L-Glutamate + H+ in the cytosol_0. S 1 pyrroline 5 carboxylate NADP plus oxidoreductase (EC 1.5.1.12), encoded by Aeromonas_bestiarum_S12_bc12__testmultiplegenomes.RAST.CDS.3686.
- H2O + L-Asparagine => NH3 + L-Aspartate in the cytosol_0. L-Asparagine amidohydrolase (EC 3.5.1.1, 3.5.1.38), encoded by Aeromonas_bestiarum_S12_bc12__testmultiplegenomes.RAST.CDS.898 or Aeromonas_bestiarum_S12_bc12__testmultiplegenomes.RAST.CDS.426.
- H2O + O2 + L-Aspartate => NH3 + H2O2 + Oxaloacetate in the cytosol_0. L-Aspartic acid:oxygen oxidoreductase (deaminating) (EC 1.4.3.16, 1.4.3.2), encoded by Aeromonas_bestiarum_S12_bc12__testmultiplegenomes.RAST.CDS.3669.
- ATP + NH3 + L-Aspartate => PPi + AMP + 2 H+ + L-Asparagine in the cytosol_0. L-Aspartate:ammonia ligase (AMP-forming) (EC 6.3.1.1, 6.3.5.4), encoded by Aeromonas_bestiarum_S12_bc12__testmultiplegenomes.RAST.CDS.148.
- L-Aspartate <=> D-Aspartate in the cytosol_0. aspartate racemase (EC 5.1.1.13), encoded by Aeromonas_bestiarum_S12_bc12__testmultiplegenomes.RAST.CDS.646.
- ATP + L-Aspartate + Citrulline => PPi + AMP + 2 H+ + L-Argininosuccinate in the cytosol_0. L-Citrulline:L-aspartate ligase (AMP-forming) (EC 6.3.4.5), encoded by Aeromonas_bestiarum_S12_bc12__testmultiplegenomes.RAST.CDS.3878.
- L-Argininosuccinate <=> L-Arginine + Fumarate in the cytosol_0. 2 Nomega L argininosuccinate arginine lyase fumarate forming (EC 4.3.2.1), encoded by Aeromonas_bestiarum_S12_bc12__testmultiplegenomes.RAST.CDS.3876.
- L-Aspartate <=> NH3 + Fumarate in the cytosol_0. L-Aspartate ammonia-lyase (EC 3.5.1.38, 4.3.1.1), encoded by Aeromonas_bestiarum_S12_bc12__testmultiplegenomes.RAST.CDS.3604.

Genes: Aeromonas_bestiarum_S12_bc12__testmultiplegenomes.RAST.CDS.1260, Aeromonas_bestiarum_S12_bc12__testmultiplegenomes.RAST.CDS.3669, Aeromonas_bestiarum_S12_bc12__testmultiplegenomes.RAST.CDS.1671, Aeromonas_bestiarum_S12_bc12__testmultiplegenomes.RAST.CDS.1700, Aeromonas_bestiarum_S12_bc12__testmultiplegenomes.RAST.CDS.3876, Aeromonas_bestiarum_S12_bc12__testmultiplegenomes.RAST.CDS.148, Aeromonas_bestiarum_S12_bc12__testmultiplegenomes.RAST.CDS.4455, Aeromonas_bestiarum_S12_bc12__testmultiplegenomes.RAST.CDS.2109, Aeromonas_bestiarum_S12_bc12__testmultiplegenomes.RAST.CDS.646, Aeromonas_bestiarum_S12_bc12__testmultiplegenomes.RAST.CDS.4230, Aeromonas_bestiarum_S12_bc12__testmultiplegenomes.RAST.CDS.69, Aeromonas_bestiarum_S12_bc12__testmultiplegenomes.RAST.CDS.3641, Aeromonas_bestiarum_S12_bc12__testmultiplegenomes.RAST.CDS.794, Aeromonas_bestiarum_S12_bc12__testmultiplegenomes.RAST.CDS.1594, Aeromonas_bestiarum_S12_bc12__testmultiplegenomes.RAST.CDS.3769, Aeromonas_bestiarum_S12_bc12__testmultiplegenomes.RAST.CDS.1593, Aeromonas_bestiarum_S12_bc12__testmultiplegenomes.RAST.CDS.4523, Aeromonas_bestiarum_S12_bc12__testmultiplegenomes.RAST.CDS.4075, Aeromonas_bestiarum_S12_bc12__testmultiplegenomes.RAST.CDS.1617, Aeromonas_bestiarum_S12_bc12__testmultiplegenomes.RAST.CDS.2837, Aeromonas_bestiarum_S12_bc12__testmultiplegenomes.RAST.CDS.60, Aeromonas_bestiarum_S12_bc12__testmultiplegenomes.RAST.CDS.61, Aeromonas_bestiarum_S12_bc12__testmultiplegenomes.RAST.CDS.4298, Aeromonas_bestiarum_S12_bc12__testmultiplegenomes.RAST.CDS.46, Aeromonas_bestiarum_S12_bc12__testmultiplegenomes.RAST.CDS.1616, Aeromonas_bestiarum_S12_bc12__testmultiplegenomes.RAST.CDS.2707, Aeromonas_bestiarum_S12_bc12__testmultiplegenomes.RAST.CDS.1822, Aeromonas_bestiarum_S12_bc12__testmultiplegenomes.RAST.CDS.4262, Aeromonas_bestiarum_S12_bc12__testmultiplegenomes.RAST.CDS.789, Aeromonas_bestiarum_S12_bc12__testmultiplegenomes.RAST.CDS.3848, Aeromonas_bestiarum_S12_bc12__testmultiplegenomes.RAST.CDS.1478, Aeromonas_bestiarum_S12_bc12__testmultiplegenomes.RAST.CDS.3889, Aeromonas_bestiarum_S12_bc12__testmultiplegenomes.RAST.CDS.642, Aeromonas_bestiarum_S12_bc12__testmultiplegenomes.RAST.CDS.778, Aeromonas_bestiarum_S12_bc12__testmultiplegenomes.RAST.CDS.3878, Aeromonas_bestiarum_S12_bc12__testmultiplegenomes.RAST.CDS.898, Aeromonas_bestiarum_S12_bc12__testmultiplegenomes.RAST.CDS.426, Aeromonas_bestiarum_S12_bc12__testmultiplegenomes.RAST.CDS.3604, Aeromonas_bestiarum_S12_bc12__testmultiplegenomes.RAST.CDS.3686